Aromatic amino acid biosynthesis in Burkholderia cepacia ATCC 25416

Genome GCF_003546465.1 (Betaproteobacteria); 17 of 23 orthologous groups present.

- AroG1, 3-deoxy-D-arabino-heptulosonate 7-phosphate (DAHP) synthase (COG0722; EC 2.5.1.54): DM41_RS11135 (WP_027788323.1, 357 aa), DM41_RS17405 (WP_063623142.1, 370 aa), DM41_RS22875 (WP_063623169.1, 366 aa), DM41_RS29355 (WP_027790280.1, 376 aa)
  D-erythrose 4-phosphate + phosphoenolpyruvate + H2O = 7-phospho-2-dehydro-3-deoxy-D-arabino-heptonate + phosphate
- AroB, 3-dehydroquinate synthetase (COG0337; EC 4.2.3.4): DM41_RS09315 (WP_027788565.1, 359 aa)
  7-phospho-2-dehydro-3-deoxy-D-arabino-heptonate = 3-dehydroquinate + phosphate
- AroQ, 3-dehydroquinate dehydratase (COG0757; EC 4.2.1.10): DM41_RS10410 (WP_011350880.1, 150 aa), DM41_RS28590 (WP_027790151.1, 147 aa), DM41_RS30755 (WP_027790510.1, 151 aa)
  3-dehydroquinate = 3-dehydroshikimate + H2O
- AroE, Shikimate 5-dehydrogenase (COG0169; EC 1.1.1.25): DM41_RS10440 (WP_027788422.1, 288 aa), DM41_RS28585 (WP_027790150.1, 277 aa), DM41_RS30760 (WP_027790511.1, 284 aa)
  shikimate + NADP(+) = 3-dehydroshikimate + NADPH + H(+)
- AroK, Shikimate kinase (COG0703; EC 2.7.1.71): DM41_RS09310 (WP_027788566.1, 184 aa), DM41_RS17390 (WP_049097269.1, 187 aa), DM41_RS22935 (WP_027792283.1, 161 aa), DM41_RS33600 (WP_226153353.1, 257 aa)
  shikimate + ATP = 3-phosphoshikimate + ADP + H(+)
- AroA, 5-enolpyruvylshikimate-3-phosphate synthase (COG0128; EC 2.5.1.19): DM41_RS12855 (WP_027788062.1, 434 aa)
  3-phosphoshikimate + phosphoenolpyruvate = 5-O-(1-carboxyvinyl)-3-phosphoshikimate + phosphate
- AroC, Chorismate synthase (COG0082; EC 4.2.3.5): DM41_RS15195 (WP_027787714.1, 366 aa)
  5-O-(1-carboxyvinyl)-3-phosphoshikimate = chorismate + phosphate
- PheA, Chorismate mutase (COG1605; EC 5.4.99.5): DM41_RS12625 (WP_027788097.1, 197 aa), DM41_RS12845 (WP_027788064.1, 360 aa), DM41_RS22945 (WP_049096441.1, 378 aa), DM41_RS25665 (WP_021163799.1, 101 aa)
  chorismate = prephenate
- PheA2, Prephenate dehydratase (COG0077; EC 4.2.1.51): DM41_RS12845 (WP_027788064.1, 360 aa), DM41_RS22945 (WP_049096441.1, 378 aa)
  prephenate + H(+) = 3-phenylpyruvate + CO2 + H2O
- TyrA, Prephenate dehydrogenase (COG0287; EC 1.3.1.12): DM41_RS12850 (WP_027788063.1, 308 aa)
  prephenate + NAD(+) = 3-(4-hydroxyphenyl)pyruvate + CO2 + NADH
- TrpE, Anthranilate/para-aminobenzoate synthases component I (COG0147): DM41_RS10005 (WP_027788470.1, 497 aa), DM41_RS11215 (WP_027788313.1, 640 aa)
- PabA, Anthranilate/para-aminobenzoate synthase component II (glutamine amidotransferase) (COG0512): DM41_RS10000 (WP_027788471.1, 196 aa)
- TrpD, Anthranilate phosphoribosyltransferase glycosyltransferase domain (COG0547; EC 2.4.2.18): DM41_RS05430 (WP_027789091.1, 324 aa), DM41_RS09995 (WP_027788472.1, 343 aa)
  N-(5-phospho-beta-D-ribosyl)anthranilate + diphosphate = 5-phospho-alpha-D-ribose 1-diphosphate + anthranilate
- TrpF, Phosphoribosylanthranilate isomerase (COG0135; EC 5.3.1.24): DM41_RS34465 (WP_027791144.1, 233 aa)
  N-(5-phospho-beta-D-ribosyl)anthranilate = 1-(2-carboxyphenylamino)-1-deoxy-D-ribulose 5-phosphate
- TrpC, Indole-3-glycerol phosphate synthase (COG0134; EC 4.1.1.48): DM41_RS09990 (WP_027788473.1, 261 aa)
  1-(2-carboxyphenylamino)-1-deoxy-D-ribulose 5-phosphate + H(+) = (1S,2R)-1-C-(indol-3-yl)glycerol 3-phosphate + CO2 + H2O
- TrpA, Tryptophan synthase alpha chain (COG0159; EC 4.2.1.20): DM41_RS34480 (WP_027791147.1, 271 aa)
  (1S,2R)-1-C-(indol-3-yl)glycerol 3-phosphate + L-serine = D-glyceraldehyde 3-phosphate + L-tryptophan + H2O
- TrpB, Tryptophan synthase beta chain (COG0133; EC 4.2.1.20): DM41_RS34470 (WP_027791145.1, 397 aa)
  (1S,2R)-1-C-(indol-3-yl)glycerol 3-phosphate + L-serine = D-glyceraldehyde 3-phosphate + L-tryptophan + H2O
Not found in this genome: AroGA (COG2876), AroG2 (COG3200), AroD (COG0710), AroK2 (COG1685), AroH (COG4401), TrpB2 (COG1350)
